# Carbapenem biosynthesis - Paracidovorax avenae
KEGG pathway aaa00332
Organism: Paracidovorax avenae (Prokaryotes > Bacteria > Betaproteobacteria > Paracidovorax)
The steps and any description are KEGG's general ones. This genome's genes are matched to them by orthology.
Class: Metabolism > Biosynthesis of other secondary metabolites

Carbapenems are broad-spectrum beta-lactam antibiotics, which are often considered as the antibiotics of last resort. A naturally occurring carbapenem, thienamycin, was first discovered in Streptomyces cattleya. This diagram shows how a simple carbapenem, carbapenem-3-carboxylate, is synthesized from malonyl-CoA and pyrroline-5-carboxylate. For structurally complex carbapenems, such as thienamycin, olivanic acid, epi-thienamycin and carbapenems of the OA-6129 group, uncertainty remains about the mechanism and timing for the inversion of the C-5 carbapenam bridgehead, the desaturation of the C-2/C-3 bond and the attachment of the C-2 and C-6 side chains.

## Reactions
  L-Glutamate => L-Glutamyl 5-phosphate. ATP + L-Glutamate <=> ADP + L-Glutamyl 5-phosphate (R00239, EC 2.7.2.11). Catalysed by glutamate 5-kinase: Acav_3590.
  L-Glutamyl 5-phosphate => L-Glutamate 5-semialdehyde. L-Glutamate 5-semialdehyde + Orthophosphate + NADP+ <=> L-Glutamyl 5-phosphate + NADPH + H+ (R03313, EC 1.2.1.41). Catalysed by glutamate-5-semialdehyde dehydrogenase: Acav_4462.
